A KEGG organism pathway
Organism: Pseudomonas paraeruginosa PA7 (Prokaryotes > Bacteria > other Gammaproteobacteria > Pseudomonas)
Genes are placed on KEGG's reference pathway by orthology. The organism may not use every step.

Reaction sequence 1:
1. Anthranilate => Catechol. Anthranilate + Oxygen + NADH + H+ <=> Catechol + Ammonia + CO2 + NAD+ (R00823, EC 1.14.12.1). Catalysed by anthranilate 1,2-dioxygenase (deaminating, decarboxylating) large subunit: antA (PSPA7_2725); anthranilate 1,2-dioxygenase (deaminating, decarboxylating) small subunit: antB (PSPA7_2724); anthranilate 1,2-dioxygenase reductase component: antC (PSPA7_2723). Alternatively: Anthranilate + Oxygen + NADPH + H+ <=> Catechol + Ammonia + CO2 + NADP+ (R00825, EC 1.14.12.1). Catalysed by anthranilate 1,2-dioxygenase (deaminating, decarboxylating) large subunit: antA; anthranilate 1,2-dioxygenase (deaminating, decarboxylating) small subunit: antB; anthranilate 1,2-dioxygenase reductase component: antC.

Further reactions:
  Benzoyl phosphate => Benzoate. Benzoyl phosphate + H2O <=> Benzoate + Orthophosphate (R01421, EC 3.6.1.7). Catalysed by acylphosphatase: PSPA7_4554.
  Vanillate => 3,4-Dihydroxybenzoate. Vanillate + Oxygen + NADH + H+ <=> 3,4-Dihydroxybenzoate + NAD+ + H2O + Formaldehyde (R05274, EC 1.14.13.82). Catalysed by vanillate monooxygenase: vanA (PSPA7_5628); vanillate monooxygenase ferredoxin subunit: vanB (PSPA7_5630).
  4-Hydroxyphenylglyoxylate => 4-Hydroxybenzaldehyde. 4-Hydroxyphenylglyoxylate <=> 4-Hydroxybenzaldehyde + CO2 (R02672, EC 4.1.1.7). Catalysed by benzoylformate decarboxylase: mdlC (PSPA7_5624).
  alpha-Oxo-benzeneacetic acid => Benzaldehyde. alpha-Oxo-benzeneacetic acid <=> Benzaldehyde + CO2 (R01764, EC 4.1.1.7). Catalysed by benzoylformate decarboxylase: mdlC.
  Phenol => 4-Hydroxybenzoate. 4-Hydroxybenzoate <=> Phenol + CO2 (R01238, EC 4.1.1.61). Catalysed by flavin prenyltransferase: PSPA7_1090.
  Crotonoyl-CoA => (S)-3-Hydroxybutanoyl-CoA. (S)-3-Hydroxybutanoyl-CoA <=> Crotonoyl-CoA + H2O (R03026, EC 4.2.1.17). Catalysed by enoyl-CoA hydratase: PSPA7_1551, PSPA7_3644.
  Thiobenzamide => Thiobenzamide S-oxide. Thiobenzamide + Oxygen + NADPH + H+ <=> Thiobenzamide S-oxide + NADP+ + H2O (R07836, EC 1.14.13.-). Catalysed by monooxygenase: PSPA7_4170.
  Thiobenzamide S-oxide => Thiobenzamide S,S-dioxide. Thiobenzamide S-oxide + NADPH + H+ + Oxygen <=> Thiobenzamide S,S-dioxide + NADP+ + H2O (R07837, EC 1.14.13.-). Catalysed by monooxygenase: PSPA7_4170.
  Benzonitrile => Benzoate. Benzonitrile + 2 H2O <=> Benzoate + Ammonia (R05591, EC 3.5.5.1). Catalysed by nitrilase: PSPA7_3027.
  Benzamide => Benzoate. Benzamide + H2O <=> Benzoate + Ammonia (R05590, EC 3.5.1.4). Catalysed by amidase: PSPA7_0285, PSPA7_0927, amiE (PSPA7_1764), PSPA7_4805, PSPA7_4912.

Name of this pathway: Aminobenzoate degradation - Pseudomonas paraeruginosa PA7
KEGG pathway pap00627
Class: Metabolism > Xenobiotics biodegradation and metabolism

Modules complete in this genome:
  Anthranilate degradation, anthranilate => catechol (M00637)
